# ORGLA02G0022300 targets

Organism: Oryza glaberrima
Source: PlantRegMap
Method: promoter motif matches that lie in conserved elements or pass the FunTFBS conservation filter

Targets with a functional binding site (FunTFBS) (32):
EPlOGLG00000001028, EPlOGLG00000040227, EPlOGLG00000002806, ORGLA06G0079900, ORGLA05G0228100, ORGLA09G0143600, ORGLA03G0324500, ORGLA02G0014700, EPlOGLG00000013149, ORGLA02G0297400, ORGLA02G0285200, ORGLA06G0078500, EPlOGLG00000015365, ORGLA06G0054600, ORGLA03G0041700, EPlOGLG00000030191, ORGLA06G0236500, EPlOGLG00000015472, ORGLA12G0043300, ORGLA03G0301600, EPlOGLG00000033500, ORGLA12G0049300, EPlOGLG00000034708, ORGLA01G0102000, EPlOGLG00000019285,
EPlOGLG00000029960, ORGLA04G0057600, ORGLA08G0081100, ORGLA03G0233000, EPlOGLG00000013694, EPlOGLG00000014544, EPlOGLG00000004776

Targets with a motif in a conserved element (115):
ORGLA12G0049400 ORGLA09G0046300 EPlOGLG00000015167 ORGLA09G0168600 EPlOGLG00000031971 EPlOGLG00000028969 EPlOGLG00000025212 ORGLA02G0283400 ORGLA04G0156400 ORGLA05G0092800 ORGLA07G0206800 ORGLA06G0201500 ORGLA03G0102900 EPlOGLG00000041005 ORGLA03G0364500 EPlOGLG00000011702 EPlOGLG00000017383 ORGLA01G0378400 EPlOGLG00000008500 ORGLA07G0155200 ORGLA05G0198200 ORGLA12G0115000 ORGLA05G0044400 ORGLA07G0189400 EPlOGLG00000010980
ORGLA01G0073600 EPlOGLG00000019427 ORGLA06G0058000 EPlOGLG00000038001 ORGLA01G0237000 EPlOGLG00000022078 EPlOGLG00000016444 ORGLA01G0334900 EPlOGLG00000023509 ORGLA03G0141400 ORGLA03G0163700 ORGLA07G0259600 ORGLA02G0227400 ORGLA03G0186500 EPlOGLG00000027789 EPlOGLG00000018923 ORGLA03G0166500 EPlOGLG00000006528 EPlOGLG00000017381 EPlOGLG00000018550 EPlOGLG00000003431 EPlOGLG00000030648 ORGLA03G0141300 ORGLA07G0211100 ORGLA03G0023200
EPlOGLG00000016496 ORGLA05G0055500 ORGLA01G0367700 EPlOGLG00000036034 ORGLA01G0378500 EPlOGLG00000013371 ORGLA10G0014700 ORGLA03G0358300 ORGLA03G0065300 EPlOGLG00000025001 ORGLA08G0133000 ORGLA07G0179400 ORGLA04G0164800 ORGLA06G0021700 ORGLA10G0092900 ORGLA03G0164900 ORGLA03G0187300 EPlOGLG00000029513 EPlOGLG00000012506 ORGLA03G0354300 EPlOGLG00000017839 ORGLA02G0336800 EPlOGLG00000010097 EPlOGLG00000018730 EPlOGLG00000022456
EPlOGLG00000013074 ORGLA03G0340800 ORGLA03G0149600 ORGLA01G0049900 ORGLA12G0201300 EPlOGLG00000008541 EPlOGLG00000007681 ORGLA03G0048400 EPlOGLG00000025035 ORGLA03G0172600 ORGLA08G0148400 ORGLA09G0087300 EPlOGLG00000017867 EPlOGLG00000031995 ORGLA07G0071100 EPlOGLG00000039917 ORGLA03G0390200 ORGLA04G0254500 ORGLA06G0041400 ORGLA07G0025500 EPlOGLG00000016495 EPlOGLG00000018922 ORGLA03G0152100 EPlOGLG00000011138 ORGLA01G0358800
ORGLA06G0207600 EPlOGLG00000030224 ORGLA01G0333200 EPlOGLG00000012691 ORGLA11G0189700 EPlOGLG00000011826 ORGLA02G0014000 ORGLA03G0077700 ORGLA08G0127800 EPlOGLG00000009451 EPlOGLG00000003245 ORGLA03G0123000 ORGLA01G0228300 ORGLA03G0161800 ORGLA11G0063300
